NOD-like receptor signaling pathway - Betta splendens (Siamese fighting fish)
KEGG pathway bspl04621
Organism: Betta splendens (Siamese fighting fish) (Eukaryotes > Animals > Fishes > other Teleostei)
Projected from a reference pathway through KEGG orthologs, so not all of it need apply to this organism.
Class: Organismal Systems > Immune system

Specific families of pattern recognition receptors are responsible for detecting various pathogens and generating innate immune responses. The intracellular NOD-like receptor (NLR) family contains more than 20 members in mammals and plays a pivotal role in the recognition of intracellular ligands. NOD1 and NOD2, two prototypic NLRs, sense the cytosolic presence of the bacterial peptidoglycan fragments that escaped from endosomal compartments, driving the activation of NF-{kappa}B and MAPK, cytokine production and apoptosis. On the other hand, a different set of NLRs induces caspase-1 activation through the assembly of multiprotein complexes called inflammasomes. The activated of caspase-1 regulates maturation of the pro-inflammatory cytokines IL-1B, IL-18 and drives pyroptosis.

Interactions and regulation (reference wiring, genes placed by orthology):
* sugt1 activates nod1.
* nod1 activates atg16l1 and 114845064 [RIPK2].
* atg16l1 binds atg5 and atg12.
* atg16l1 activates gabarapa group (gabarapa, gabarapl2, map1lc3a, map1lc3b, map1lc3c, map1lc3cl, zgc:92606, 114852513 [GABARAP]).
* atg12 activates gabarapa group.
* atg5 binds atg12.
* atg5 activates gabarapa group.
* 114845064 [RIPK2] activates ikbkg.
* ikbkg binds ikbkb/114845361 [IKBKA]/114870842 [IKBKA].
* ikbkb/114845361 [IKBKA]/114870842 [IKBKA] activates nfkbiab/114849518 [NFKBIA] by phosphorylation.
* nfkbiab/114849518 [NFKBIA] dissociates from nfkb1/rela.
* nfkb1/rela activates 114863211 [IL1B], tnfa and cxcl8a/cxcl19/114851355 [IL8].
* 114845064 [RIPK2] activates tab1/tab2/tab3 and traf3.
* traf3 activates ikbke.
* ikbke binds tbk1 and tank.
* ikbke activates irf3/irf7 by phosphorylation.
* irf3/irf7 activates 114846466 [IFNA].
* tab1/tab2/tab3 binds map3k7/114848301 [MAP3K7].
* map3k7/114848301 [MAP3K7] activates ikbkb/114845361 [IKBKA]/114870842 [IKBKA], mapk3/mapk1, mapk8a group (mapk8a, mapk8b, mapk9, mapk10) and mapk14b group (mapk14b, mapk12a, mapk13, mapk14a, mapk11, zgc:171775, 114861856 [P38]) by phosphorylation.
* mapk3/mapk1 activates jun/june/114844877 [JUN] by phosphorylation.
* jun/june/114844877 [JUN] activates 114863211 [IL1B], tnfa and cxcl8a/cxcl19/114851355 [IL8].
* mapk14b group activates jun/june/114844877 [JUN] by phosphorylation.
* mapk8a group activates jun/june/114844877 [JUN] by phosphorylation.
* shrprbck1r group (shrprbck1r, rbck1, 114845097 [SHARPIN], si:dkey-181m9.8, 114844705 [RNF31], 114853294 [RNF31]) activates 114845064 [RIPK2] by ubiquitination.
* xiap activates 114845064 [RIPK2] by ubiquitination.
* birc2 activates 114845064 [RIPK2] by ubiquitination.
* trip6 activates 114845064 [RIPK2].
* traf2b group (traf2b, traf5, traf6, 114845605 [TRAF2], 114866528 [TRAF2]) activates 114845064 [RIPK2].
* tnfaip3 activates 114845064 [RIPK2].
* nod2 activates mavs.
* mavs activates traf3.
* erbin inhibits nod2.
* nod2 activates 114845064 [RIPK2], atg12, atg5 and atg16l1.
* nlrx1 inhibits mavs.
* ATP activates p2rx7.
* pycard activates 114868518 [CASP1].
* irf9 binds stat1a/stat2/114846801 [STAT1].
* Calcium cation activates casr/gprc6a/114848466 [GPRC6A].
* casr/gprc6a/114848466 [GPRC6A] activates plcb3 group (plcb3, plcb2, 114849424 [PLCB], 114849425 [PLCB], 114870761 [PLCB]).
* plcb3 group activates D-myo-Inositol 1,4,5-trisphosphate.
* D-myo-Inositol 1,4,5-trisphosphate activates itpr1b group (itpr1b, itpr1a, itpr2, itpr3).
* itpr1b group activates Calcium cation.
* pycard binds 114868518 [CASP1].
* casp8/casp10/114844038 [CASP8] activates 114868518 [CASP1].
* casp8/casp10/114844038 [CASP8] binds fadd.
* ticam1 activates irf3/irf7.
* 114846466 [IFNA] activates 114847468 [IFNAR2].
* 114847468 [IFNAR2] activates jak1 and tyk2.
* jak1 binds tyk2.
* jak1 activates stat1a/stat2/114846801 [STAT1].
* nampt2/nampt1 activates cybb.
* cybb binds cyba.
* L-Homocysteine activates cybb.
* ripk1l/ripk3/114857396 [RIPK3] activates dnm1l/si:dkey-32e23.4.
* dhx33 binds mavs.
* mavs binds mfn1b group (mfn1b, mfn2, 114844651 [MFN1], 114844658 [MFN1]).
* txnipa/114843224 [TXNIP] binds txn2/txnb/114867589 [TXN].
* sugt1 binds hsp90aa1.2/hsp90aa1.1/hsp90ab1.
* myd88 activates irak4.
* irak4 binds traf6.
* irak4 activates ikbkg.
* nfkbiab/114849518 [NFKBIA] activates nfkb1/rela by dissociation.
* traf6 binds ikbkg.
* 114868518 [CASP1] activates 114863211 [IL1B].
* rhoaa group (rhoaa, rhoab, 114855843 [RHOA], 114856260 [RHOA], 114858233 [RHOA], 114858620 [RHOA]) activates pkn1a/pkn2a.
* sting1 activates tbk1.
* tbk1 activates irf3/irf7 and nfkb1/rela.
* nfkb1/rela activates 114846466 [IFNA].

Genes:
* mapk8a (114841906): mitogen-activated protein kinase 8 isoform X1 [K04440; EC 2.7.11.24]
* tnfaip3 (114841963): tumor necrosis factor alpha-induced protein 3 isoform X1 [K11859; EC 3.4.19.12]
* atg5 (114842691): autophagy protein 5 [K08339]
* atg12 (114842758): ubiquitin-like protein ATG12 [K08336]
* zgc:92606 (114842980): gamma-aminobutyric acid receptor-associated protein-like 1 [K08341]
* nod1 (114843085): nucleotide-binding oligomerization domain-containing protein 1 isoform X1 [K08727]
* 114843224: thioredoxin-interacting protein [K20910]
* pycard (114843270): apoptosis-associated speck-like protein containing a CARD isoform X1 [K12799]
* gprc6a (114843736): G-protein coupled receptor family C group 6 member A [K04622]
* casp8 (114844036): caspase-8 [K04398; EC 3.4.22.61]
* 114844038: caspase-3-like [K04398; EC 3.4.22.61]
* bcl2b (114844269): apoptosis regulator Bcl-2 [K02161]
* si:dkey-181m9.8 (114844318): E3 ubiquitin-protein ligase RNF31 isoform X1 [K11974; EC 2.3.2.31]
* cxcl8a (114844587): C-X-C motif chemokine 2 [K10030]
* pkn2a (114844634): serine/threonine-protein kinase N2 isoform X2 [K23691; EC 2.7.11.13]
* 114844651: mitofusin 1 [K21356; EC 3.6.5.-]
* 114844658: mitofusin 1 [K21356; EC 3.6.5.-]
* 114844705: E3 ubiquitin-protein ligase RNF31 isoform X2 [K11974; EC 2.3.2.31]
* sugt1 (114844812): protein SGT1 homolog isoform X1 [K12795]
* 114844877: transcription factor Jun-like [K04448]
* ticam1 (114845051): TIR domain-containing adapter molecule 1 [K05842]
* 114845064: receptor-interacting serine/threonine-protein kinase 2-like [K08846; EC 2.7.11.1]
* ripk1l (114845086): receptor-interacting serine/threonine-protein kinase 1 isoform X1 [K02861; EC 2.7.11.1]
* 114845097: shank-associated RH domain-interacting protein [K20894]
* irf3 (114845285): interferon regulatory factor 3 [K05411]
* 114845361: inhibitor of nuclear factor kappa-B kinase subunit alpha-like isoform X1 [K04467; EC 2.7.11.10]
* mapk8b (114845408): mitogen-activated protein kinase 8 isoform X1 [K04440; EC 2.7.11.24]
* 114845605: TNF receptor-associated factor 2-like isoform X1 [K03173; EC 2.3.2.27]
* 114845680: voltage-dependent anion channel protein 2 [K15040]
* stat1a (114845713): signal transducer and activator of transcription 1a isoform X1 [K11220]
* antxr1c (114846227): LOW QUALITY PROTEIN: anthrax toxin receptor 1 [K20909]
* 114846466: interferon alpha [K05414]
* plcb3 (114846581): 1-phosphatidylinositol 4,5-bisphosphate phosphodiesterase beta-3 isoform X1 [K05858; EC 3.1.4.11]
* 114846801: signal transducer and activator of transcription 1-alpha/beta-like isoform X2 [K11220]
* trip6 (114847140): thyroid receptor-interacting protein 6 isoform X1 [K12792]
* 114847468: interferon receptor 2 [K05131]
* trpm2 (114847666): transient receptor potential cation channel subfamily M member 2 isoform X2 [K04977; EC 3.6.1.13]
* casp10 (114847689): caspase-8 [K04398; EC 3.4.22.61]
* tank (114847754): TRAF family member-associated NF-kappa-B activator [K12650]
* ripk3 (114847805): receptor-interacting serine/threonine-protein kinase 3 isoform X1 [K08847; EC 2.7.11.1]
* 114848301: mitogen-activated protein kinase kinase kinase 7-like [K04427; EC 2.7.11.25]
* mavs (114848314): mitochondrial antiviral-signaling protein [K12648]
* traf3 (114848462): TNF receptor-associated factor 3 isoform X1 [K03174]
* 114848466: G protein-coupled receptor family C group 6 member A [K04622]
* nfkbiab (114848588): nuclear factor of kappa light polypeptide gene enhancer in B-cells inhibitor, alpha b [K04734]
* plcb2 (114848922): 1-phosphatidylinositol 4,5-bisphosphate phosphodiesterase beta-2 [K05858; EC 3.1.4.11]
* hsp90aa1.2 (114849323): heat shock protein 90, alpha (cytosolic), class A member 1, tandem duplicate 2 [K04079]
* hsp90aa1.1 (114849324): heat shock protein HSP 90-alpha 1 [K04079]
* map3k7 (114849393): mitogen-activated protein kinase kinase kinase 7 isoform X1 [K04427; EC 2.7.11.25]
* 114849424: 1-phosphatidylinositol 4,5-bisphosphate phosphodiesterase beta-1-like isoform X1 [K05858; EC 3.1.4.11]
* 114849425: 1-phosphatidylinositol 4,5-bisphosphate phosphodiesterase beta-4-like isoform X1 [K05858; EC 3.1.4.11]
* 114849518: NF-kappa-B inhibitor alpha-like [K04734]
* tab2 (114849544): TGF-beta-activated kinase 1 and MAP3K7-binding protein 2 isoform X1 [K04404]
* 114849798: cathepsin B-like [K01363; EC 3.4.22.1]
* hsp90ab1 (114849876): heat shock protein HSP 90-beta isoform X1 [K04079]
* cxcl19 (114850070): interleukin-8 [K10030]
* gabarapa (114850771): GABA(A) receptor-associated protein a [K08341]
* cybb (114851168): NADPH oxidase 2 [K21421; EC 1.-.-.-]
* rela (114851349): transcription factor p65 isoform X1 [K04735]
* 114851355: interleukin 8 [K10030]
* tp53bp1 (114852051): TP53-binding protein 1 isoform X1 [K20915]
* ctsba (114852126): cathepsin B [K01363; EC 3.4.22.1]
* traf6 (114852159): TNF receptor-associated factor 6 isoform X1 [K03175; EC 2.3.2.27]
* fadd (114852435): protein FADD [K02373]
* 114852484: proline-serine-threonine phosphatase interacting protein 1 [K12804]
* 114852513: GABA(A) receptor-associated protein [K08341]
* trpm7 (114852630): transient receptor potential cation channel subfamily M member 7 isoform X1 [K04982; EC 2.7.11.1]
* nod2 (114852704): nucleotide-binding oligomerization domain-containing protein 2 isoform X1 [K10165]
* cyba (114852765): cytochrome b-245, alpha polypeptide [K08009]
* nek7 (114852883): serine/threonine-protein kinase Nek7 isoform X1 [K20876; EC 2.7.11.34]
* jak1 (114853126): tyrosine-protein kinase JAK1 [K11217; EC 2.7.10.2]
* 114853294: E3 ubiquitin-protein ligase RNF31-like isoform X1 [K11974; EC 2.3.2.31]
* irf9 (114853295): interferon regulatory factor 9 isoform X1 [K04693]
* 114853980: apoptosis regulator Bcl-2 [K02161]
* shrprbck1r (114854200): ranBP-type and C3HC4-type zinc finger-containing protein 1 isoform X1 [K10630; EC 2.3.2.31]
* jun (114854282): transcription factor AP-1 isoform X2 [K04448]
* myd88 (114854334): myeloid differentiation primary response protein MyD88 [K04729]
* mfn1b (114854434): mitofusin-1b [K21356; EC 3.6.5.-]
* tab3 (114854441): TGF-beta-activated kinase 1 and MAP3K7-binding protein 3 [K12793]
* itpr1b (114855079): inositol 1,4,5-trisphosphate receptor type 1 isoform X1 [K04958]
* ikbke (114855091): inhibitor of nuclear factor kappa-B kinase subunit epsilon isoform X1 [K07211; EC 2.7.11.10]
* prkcda (114855205): protein kinase C, delta a [K06068; EC 2.7.11.13]
* stat2 (114855222): signal transducer and activator of transcription 2 [K11221]
* map1lc3a (114855541): microtubule-associated proteins 1A/1B light chain 3A [K10435]
* nampt2 (114855563): nicotinamide phosphoribosyltransferase 2 isoform X1 [K03462; EC 2.4.2.12]
* rbck1 (114855664): ranBP-type and C3HC4-type zinc finger-containing protein 1 isoform X2 [K10630; EC 2.3.2.31]
* 114855762: bcl-2-like protein 1 [K04570]
* mapk14b (114855788): mitogen-activated protein kinase 14B isoform X1 [K04441; EC 2.7.11.24]
* 114855843: rho-related GTP-binding protein RhoA-B [K04513]
* 114856260: rho-related GTP-binding protein RhoA-D [K04513]
* itpr1a (114856386): inositol 1,4,5-trisphosphate receptor type 1 isoform X1 [K04958]
* pstpip1a (114856865): proline-serine-threonine phosphatase-interacting protein 1a [K12804]
* gabarapl2 (114856892): gamma-aminobutyric acid receptor-associated protein-like 2 [K08341]
* map1lc3b (114857061): microtubule-associated proteins 1A/1B light chain 3B [K10435]
* dnm1l (114857217): dynamin-1-like protein isoform X1 [K17065; EC 3.6.5.5]
* irf7 (114857241): interferon regulatory factor 7 [K09447]
* 114857396: receptor-interacting serine/threonine-protein kinase 3-like isoform X1 [K08847; EC 2.7.11.1]
* mapk12a (114857567): mitogen-activated protein kinase 12 [K04441; EC 2.7.11.24]
* irak4 (114857648): interleukin-1 receptor-associated kinase 4 [K04733; EC 2.7.11.1]
* itpr2 (114857939): inositol 1,4,5-trisphosphate receptor type 2 isoform X1 [K04959]
* map1lc3c (114857959): microtubule-associated proteins 1A/1B light chain 3C [K10435]
* bcl2l1 (114858201): bcl-2-like protein 1 isoform X1 [K04570]
* 114858233: rho-related GTP-binding protein RhoA-C-like [K04513]
* itpr3 (114858253): inositol 1,4,5-trisphosphate receptor type 3 isoform X1 [K04960]
* mapk13 (114858494): mitogen-activated protein kinase 13 isoform X1 [K04441; EC 2.7.11.24]
* 114858620: rho-related GTP-binding protein RhoA-D-like [K04513]
* ikbkg (114858847): NF-kappa-B essential modulator isoform X1 [K07210]
* mfn2 (114859097): mitofusin-2 [K06030; EC 3.6.5.-]
* mapk14a (114859152): mitogen-activated protein kinase 14A isoform X1 [K04441; EC 2.7.11.24]
* rhoaa (114859320): rho-related GTP-binding protein RhoA-A [K04513]
* zgc:171775 (114859326): STKc_p38 domain-containing protein [K04441; EC 2.7.11.24]
* rhoab (114859359): rho-related GTP-binding protein RhoA-B isoform X1 [K04513]
* tab1 (114859929): TGF-beta-activated kinase 1 and MAP3K7-binding protein 1 isoform X1 [K04403]
* tyk2 (114859997): non-receptor tyrosine-protein kinase TYK2 [K11219; EC 2.7.10.2]
* traf5 (114860027): TNF receptor-associated factor 5 [K09849]
* txn2 (114860311): thioredoxin, mitochondrial [K03671]
* mapk3 (114860359): mitogen-activated protein kinase 3 [K04371; EC 2.7.11.24]
* tbk1 (114861284): serine/threonine-protein kinase TBK1 [K05410; EC 2.7.11.10]
* p2rx7 (114861592): P2X purinoceptor 7 isoform X1 [K05220]
* 114861856: mitogen-activated protein kinase 12-like [K04441; EC 2.7.11.24]
* mapk11 (114861857): mitogen-activated protein kinase 11 isoform X6 [K04441; EC 2.7.11.24]
* ikbkb (114861862): inhibitor of nuclear factor kappa-B kinase subunit beta isoform X1 [K07209; EC 2.7.11.10]
* vdac3 (114861867): voltage-dependent anion-selective channel protein 3 isoform X1 [K15041]
* mapk1 (114861888): mitogen-activated protein kinase 1 isoform X1 [K04371; EC 2.7.11.24]
* nampt1 (114862336): nicotinamide phosphoribosyltransferase [K03462; EC 2.4.2.12]
* antxr2a (114862349): ANTXR cell adhesion molecule 2a isoform X1 [K20909]
* 114862427: pannexin-1-like isoform X1 [K03443]
* 114862888: pannexin-1-like [K03443]
* si:dkey-32e23.4 (114863155): dynamin-1-like protein isoform X1 [K17065; EC 3.6.5.5]
* 114863159: anthrax toxin receptor [K20909]
* 114863211: interleukin 1 beta [K04519]
* pkn1a (114863826): serine/threonine-protein kinase N1 isoform X1 [K06071; EC 2.7.11.13]
* xiap (114863939): E3 ubiquitin-protein ligase XIAP isoform X1 [K04725; EC 2.3.2.27]
* mapk9 (114864012): mitogen-activated protein kinase 9 isoform X1 [K04440; EC 2.7.11.24]
* nfkb1 (114864181): nuclear factor NF-kappa-B p105 subunit [K02580]
* map1lc3cl (114864411): microtubule-associated proteins 1A/1B light chain 3C [K10435]
* sting1 (114864860): stimulator of interferon genes protein isoform X2 [K12654]
* txnipa (114865542): thioredoxin interacting protein a [K20910]
* tnfa (114865591): tumor necrosis factor a (TNF superfamily, member 2) [K03156]
* erbin (114866410): erbin isoform X1 [K12796]
* 114866528: TNF receptor-associated factor 2-like [K03173; EC 2.3.2.27]
* traf2b (114866591): TNF receptor-associated factor 2 [K03173; EC 2.3.2.27]
* brcc3 (114866723): lys-63-specific deubiquitinase BRCC36 [K11864; EC 3.4.19.-]
* 114866791: anthrax toxin receptor [K20909]
* zgc:56235 (114866989): voltage-dependent anion-selective channel protein 2-like isoform X1 [K15041]
* antxr2b (114867035): ANTXR cell adhesion molecule 2b [K20909]
* mapk10 (114867198): mitogen-activated protein kinase 10 isoform X1 [K04440; EC 2.7.11.24]
* june (114867319): junE proto-oncogene, AP-1 transcription factor subunit [K04448]
* nlrx1 (114867505): NLR family member X1 [K12653]
* atg16l1 (114867566): autophagy-related protein 16-1 isoform X1 [K17890]
* txnb (114867580): thioredoxin isoform X2 [K03671]
* 114867589: thioredoxin [K03671]
* 114867817: pannexin-1-like [K03443]
* ywhae1 (114868370): tyrosine 3-monooxygenase/tryptophan 5-monooxygenase activation protein, epsilon polypeptide 1 isoform X1 [K06630]
* 114868518: caspase a-like isoform X1 [K01370; EC 3.4.22.36]
* dhx33 (114869030): ATP-dependent RNA helicase DHX33 isoform X1 [K17820; EC 5.6.2.6]
* vdac1 (114869122): voltage-dependent anion-selective channel protein 1 [K05862]
* 114869273: 14-3-3 protein epsilon isoform X1 [K06630]
* casr (114869412): extracellular calcium-sensing receptor [K04612]
* birc2 (114869611): baculoviral IAP repeat-containing protein 2 [K16060]
* mcu (114870568): calcium uniporter protein, mitochondrial isoform X1 [K20858]
* antxr1d (114870633): LOW QUALITY PROTEIN: anthrax toxin receptor 1 [K20909]
* vdac2 (114870699): voltage-dependent anion-selective channel protein 2 [K15040]
* 114870761: 1-phosphatidylinositol 4,5-bisphosphate phosphodiesterase beta-1 [K05858; EC 3.1.4.11]
* 114870842: inhibitor of nuclear factor kappa-B kinase subunit alpha-like [K04467; EC 2.7.11.10]

Compounds on the reference map, across all species:
ATP; Calcium cation; L-Homocysteine; Potassium cation; Nitric oxide; D-myo-Inositol 1,4,5-trisphosphate

Related pathways:
* MAPK signaling pathway; Autophagy - animal; Toll-like receptor signaling pathway
